Pathway: Tryptophan metabolism - Candidatus Methanoliparum sp. LAM-1
KEGG pathway melu00380
Organism: Candidatus Methanoliparum sp. LAM-1 (Prokaryotes > Archaea > Methanobacteriota > Methanoliparum)
Projected from a reference pathway through KEGG orthologs, so not all of it need apply to this organism.
Class: Metabolism > Amino acid metabolism

Reactions
* 3-Hydroxyanthranilate => Cinnavalininate. 2 3-Hydroxyanthranilate + 4 Oxygen <=> Cinnavalininate + 2 Superoxide + 2 Hydrogen peroxide + 2 H+ (R02670, EC 1.11.1.6). Catalysed by catalase: katB (MTLP_12250).
* Acetoacetyl-CoA => Acetyl-CoA. 2 Acetyl-CoA <=> CoA + Acetoacetyl-CoA (R00238, EC 2.3.1.9). Catalysed by acetyl-CoA C-acetyltransferase: MTLP_05150.
